A KEGG organism pathway
Organism: Vreelandella neptunia ATCC BAA-805 (Prokaryotes > Bacteria > other Gammaproteobacteria > Vreelandella)
The steps and any description are KEGG's general ones. This genome's genes are matched to them by orthology.

Reactions:
  UDP-N-acetyl-alpha-D-glucosamine => UDP-N-acetyl-3-(1-carboxyvinyl)-D-glucosamine. Phosphoenolpyruvate + UDP-N-acetyl-alpha-D-glucosamine <=> UDP-N-acetyl-3-(1-carboxyvinyl)-D-glucosamine + Orthophosphate (R00660, EC 2.5.1.7). Catalysed by UDP-N-acetylglucosamine 1-carboxyvinyltransferase: murA (SR894_07375).
  UDP-N-acetyl-3-(1-carboxyvinyl)-D-glucosamine => UDP-N-acetylmuramate. UDP-N-acetylmuramate + NAD+ <=> UDP-N-acetyl-3-(1-carboxyvinyl)-D-glucosamine + NADH + H+ (R03191, EC 1.3.1.98). Catalysed by UDP-N-acetylmuramate dehydrogenase: murB (SR894_07630).
  UDP-N-acetylmuramate => UDP-N-acetylmuramoyl-L-alanine. ATP + UDP-N-acetylmuramate + L-Alanine <=> ADP + Orthophosphate + UDP-N-acetylmuramoyl-L-alanine (R03193, EC 6.3.2.8). Catalysed by UDP-N-acetylmuramate--alanine ligase: murC (SR894_07520).
  UDP-N-acetylmuramoyl-L-alanine => UDP-N-acetylmuramoyl-L-alanyl-D-glutamate. ATP + UDP-N-acetylmuramoyl-L-alanine + D-Glutamate <=> ADP + Orthophosphate + UDP-N-acetylmuramoyl-L-alanyl-D-glutamate (R02783, EC 6.3.2.9). Catalysed by UDP-N-acetylmuramoylalanine--D-glutamate ligase: murD (SR894_07505).
  UDP-N-acetylmuramoyl-L-alanyl-gamma-D-glutamyl-L-lysine + D-Alanyl-D-alanine => UDPMurNAc(oyl-L-Ala-D-gamma-Glu-L-Lys-D-Ala-D-Ala). ATP + UDP-N-acetylmuramoyl-L-alanyl-gamma-D-glutamyl-L-lysine + D-Alanyl-D-alanine <=> ADP + Orthophosphate + UDPMurNAc(oyl-L-Ala-D-gamma-Glu-L-Lys-D-Ala-D-Ala) (R04573, EC 6.3.2.10). Catalysed by UDP-N-acetylmuramoyl-tripeptide--D-alanyl-D-alanine ligase: murF (SR894_07495).
  UDPMurNAc(oyl-L-Ala-D-gamma-Glu-L-Lys-D-Ala-D-Ala) + di-trans,poly-cis-Undecaprenyl phosphate => MurAc(oyl-L-Ala-D-gamma-Glu-L-Lys-D-Ala-D-Ala)-diphospho-undecaprenol. UDPMurNAc(oyl-L-Ala-D-gamma-Glu-L-Lys-D-Ala-D-Ala) + di-trans,poly-cis-Undecaprenyl phosphate <=> UMP + MurAc(oyl-L-Ala-D-gamma-Glu-L-Lys-D-Ala-D-Ala)-diphospho-undecaprenol (R05629, EC 2.7.8.13). Catalysed by phospho-N-acetylmuramoyl-pentapeptide-transferase: mraY (SR894_07500).
  MurAc(oyl-L-Ala-D-gamma-Glu-L-Lys-D-Ala-D-Ala)-diphospho-undecaprenol => Undecaprenyl-diphospho-N-acetylmuramoyl-(N-acetylglucosamine)-L-alanyl-gamma-D-glutamyl-L-lysyl-D-alanyl-D-alanine. MurAc(oyl-L-Ala-D-gamma-Glu-L-Lys-D-Ala-D-Ala)-diphospho-undecaprenol + UDP-N-acetyl-alpha-D-glucosamine <=> Undecaprenyl-diphospho-N-acetylmuramoyl-(N-acetylglucosamine)-L-alanyl-gamma-D-glutamyl-L-lysyl-D-alanyl-D-alanine + UDP (R05662, EC 2.4.1.227). Catalysed by UDP-N-acetylglucosamine--N-acetylmuramyl-(pentapeptide) pyrophosphoryl-undecaprenol N-acetylglucosamine transferase: murG (SR894_07515).
  UDP-N-acetylmuramoyl-L-alanyl-D-glutamate => UDP-N-acetylmuramoyl-L-alanyl-gamma-D-glutamyl-meso-2,6-diaminopimelate. ATP + UDP-N-acetylmuramoyl-L-alanyl-D-glutamate + meso-2,6-Diaminoheptanedioate <=> ADP + Orthophosphate + UDP-N-acetylmuramoyl-L-alanyl-gamma-D-glutamyl-meso-2,6-diaminopimelate (R02788, EC 6.3.2.13). Catalysed by UDP-N-acetylmuramoyl-L-alanyl-D-glutamate--2,6-diaminopimelate ligase: SR894_07490.
  UDP-N-acetylmuramoyl-L-alanyl-gamma-D-glutamyl-meso-2,6-diaminopimelate + D-Alanyl-D-alanine => UDP-N-acetylmuramoyl-L-alanyl-D-glutamyl-6-carboxy-L-lysyl-D-alanyl-D-alanine. ATP + UDP-N-acetylmuramoyl-L-alanyl-gamma-D-glutamyl-meso-2,6-diaminopimelate + D-Alanyl-D-alanine <=> ADP + Orthophosphate + UDP-N-acetylmuramoyl-L-alanyl-D-glutamyl-6-carboxy-L-lysyl-D-alanyl-D-alanine (R04617, EC 6.3.2.10). Catalysed by UDP-N-acetylmuramoyl-tripeptide--D-alanyl-D-alanine ligase: murF.
  UDP-N-acetylmuramoyl-L-alanyl-D-glutamyl-6-carboxy-L-lysyl-D-alanyl-D-alanine + di-trans,poly-cis-Undecaprenyl phosphate => Undecaprenyl-diphospho-N-acetylmuramoyl-L-alanyl-D-glutamyl-meso-2,6-diaminopimeloyl-D-alanyl-D-alanine. UDP-N-acetylmuramoyl-L-alanyl-D-glutamyl-6-carboxy-L-lysyl-D-alanyl-D-alanine + di-trans,poly-cis-Undecaprenyl phosphate <=> UMP + Undecaprenyl-diphospho-N-acetylmuramoyl-L-alanyl-D-glutamyl-meso-2,6-diaminopimeloyl-D-alanyl-D-alanine (R05630, EC 2.7.8.13). Catalysed by phospho-N-acetylmuramoyl-pentapeptide-transferase: mraY.
  Undecaprenyl-diphospho-N-acetylmuramoyl-L-alanyl-D-glutamyl-meso-2,6-diaminopimeloyl-D-alanyl-D-alanine => Undecaprenyl-diphospho-N-acetylmuramoyl-(N-acetylglucosamine)-L-alanyl-D-glutamyl-meso-2,6-diaminopimeloyl-D-alanyl-D-alanine. Undecaprenyl-diphospho-N-acetylmuramoyl-L-alanyl-D-glutamyl-meso-2,6-diaminopimeloyl-D-alanyl-D-alanine + UDP-N-acetyl-alpha-D-glucosamine <=> Undecaprenyl-diphospho-N-acetylmuramoyl-(N-acetylglucosamine)-L-alanyl-D-glutamyl-meso-2,6-diaminopimeloyl-D-alanyl-D-alanine + UDP (R05032, EC 2.4.1.227). Catalysed by UDP-N-acetylglucosamine--N-acetylmuramyl-(pentapeptide) pyrophosphoryl-undecaprenol N-acetylglucosamine transferase: murG.
  UDP-N-acetyl-3-(1-carboxyvinyl)-D-glucosamine => UDP-N-acetylmuramate. UDP-N-acetylmuramate + NADP+ <=> UDP-N-acetyl-3-(1-carboxyvinyl)-D-glucosamine + NADPH + H+ (R03192, EC 1.3.1.98). Catalysed by UDP-N-acetylmuramate dehydrogenase: murB.
  D-Alanine <=> D-Alanyl-D-alanine. ATP + 2 D-Alanine <=> ADP + Orthophosphate + D-Alanyl-D-alanine (R01150, EC 6.3.2.4). Catalysed by D-alanine-D-alanine ligase: SR894_07525.
  trans,trans-Farnesyl diphosphate => di-trans,poly-cis-Undecaprenyl diphosphate. trans,trans-Farnesyl diphosphate + 8 Isopentenyl diphosphate <=> di-trans,poly-cis-Undecaprenyl diphosphate + 8 Diphosphate (R06447, EC 2.5.1.31). Catalysed by undecaprenyl diphosphate synthase: uppS (SR894_02080).
  di-trans,poly-cis-Undecaprenyl diphosphate => di-trans,poly-cis-Undecaprenyl phosphate. di-trans,poly-cis-Undecaprenyl diphosphate + H2O <=> di-trans,poly-cis-Undecaprenyl phosphate + Orthophosphate (R05627, EC 3.6.1.27). Catalysed by undecaprenyl-diphosphatase: SR894_22335; undecaprenyl-diphosphatase: SR894_00875.

Other genes on the map:
  mtgA (SR894_14980): monofunctional biosynthetic peptidoglycan transglycosylase [K03814; EC 2.4.99.28]
  SR894_03000: penicillin-binding protein 1A [K05366; EC 2.4.99.28, 3.4.16.4]
  ftsW (SR894_07510): putative lipid II flippase FtsW [K03588; EC 2.4.99.28]
  rodA (SR894_11330): rod shape-determining protein RodA [K05837; EC 2.4.99.28]
  mrdA (SR894_11335): penicillin-binding protein 2 [K05515; EC 3.4.16.4]
  SR894_07485: penicillin-binding transpeptidase domain-containing protein [K03587; EC 3.4.16.4]
  SR894_00720: D-alanyl-D-alanine carboxypeptidase family protein [K07258; EC 3.4.16.4]
  SR894_11315: D-alanyl-D-alanine carboxypeptidase family protein [K07258; EC 3.4.16.4]
  dacB (SR894_16295): D-alanyl-D-alanine carboxypeptidase/D-alanyl-D-alanine-endopeptidase [K07259; EC 3.4.16.4, 3.4.21.-]

This pathway is Peptidoglycan biosynthesis - Vreelandella neptunia ATCC BAA-805.
KEGG pathway hnp00550
Class: Metabolism > Glycan biosynthesis and metabolism

Peptidoglycan is a macromolecule made of long aminosugar strands cross-linked by short peptides. It forms the cell wall in bacteria surrounding the cytoplasmic membrane. The glycan strands are typically comprised of repeating N-acetylglucosamine (GlcNAc) and N-acetylmuramic acid (MurNAc) disaccharides. Each MurNAc is linked to a peptide of three to five amino acid residues. Disaccharide subunits are first assembled on the cytoplasmic side of the bacterial membrane on a polyisoprenoid anchor (lipid I and II). Polymerization of disaccharide subunits by transglycosylases and cross-linking of glycan strands by transpeptidases occur on the other side of the membrane. Bacterial cell wall biosynthesis inhibitors form a major class of antibiotics.
